Pyruvate oxidation in Massilia putida 6NM-7

Genome GCF_001941825.1 (Betaproteobacteria); 5 of 10 orthologous groups present.

- AcoB, Pyruvate/2-oxoglutarate/acetoin dehydrogenase complex, dehydrogenase (E1) component, beta subunit (COG0022; EC 1.2.4.1): BVG12_RS04915 (WP_075791440.1, 334 aa)
- AceF, Pyruvate/2-oxoglutarate dehydrogenase complex, dihydrolipoamide acyltransferase (E2) component (COG0508; EC 2.3.1.12): BVG12_RS04920 (WP_075791441.1, 441 aa), BVG12_RS11885 (WP_075792565.1, 420 aa), BVG12_RS14800 (WP_075793058.1, 603 aa), BVG12_RS14805 (WP_075793059.1, 442 aa)
- PorG, Pyruvate:ferredoxin oxidoreductase or related 2-oxoacid:ferredoxin oxidoreductase, gamma subunit (COG1014; EC 1.2.7.1): BVG12_RS01025 (WP_075790764.1, 1178 aa), BVG12_RS20890 (WP_229503927.1, 1178 aa), BVG12_RS21380 (WP_075794169.1, 1182 aa)
- AcoA, TPP-dependent pyruvate or acetoin dehydrogenase subunit alpha (COG1071; EC 1.2.4.1): BVG12_RS04910 (WP_075791439.1, 410 aa)
- AceE, Pyruvate dehydrogenase complex, dehydrogenase (E1) component (COG2609; EC 1.2.4.1): BVG12_RS14810 (WP_075793060.1, 898 aa)
Not found in this genome: PorA (COG0674), PorB (COG1013), PorD (COG1144), PflD (COG1882), PDC1 (COG3961)
